Gluconeogenesis in Gryllotalpicola protaetiae 2DFW10M-5

Genome GCF_003627055.1 (Actinomycetota); 2 of 6 orthologous groups present.

- PckG, Phosphoenolpyruvate carboxykinase, GTP-dependent (COG1274; EC 4.1.1.32): D7I44_RS12185 (WP_120789745.1, 618 aa)
- SuhB, Archaeal fructose-1,6-bisphosphatase (COG0483; EC 3.1.3.11): D7I44_RS01910 (WP_120787945.1, 258 aa), D7I44_RS10125 (WP_120789388.1, 271 aa)
Not found in this genome: PpsA (COG0574), PckA (COG1866), Fbp (COG0158), FbpC (COG3855)
